Pathway: Base excision repair - Mirounga angustirostris (Northern elephant seal)
KEGG pathway mano03410
Organism: Mirounga angustirostris (Northern elephant seal) (Eukaryotes > Animals > Mammals > Carnivora)
Projected from a reference pathway through KEGG orthologs, so not all of it need apply to this organism.
Only part of this genome's gene assignments is listed here.
Class: Genetic Information Processing > Replication and repair

Genes:
POLE (123852470): DNA polymerase epsilon subunit 1 [K02324; EC 2.7.7.7]
POLE2 (123861564): DNA polymerase epsilon subunit 2 [K02325; EC 2.7.7.7]
POLE3 (123849926): DNA polymerase epsilon subunit 3 [K02326; EC 2.7.7.7]
POLD1 (123855897): DNA polymerase delta subunit 1 [K02327; EC 2.7.7.7]
POLD2 (123835773): DNA polymerase delta subunit 2 [K02328]
POLB (123847981): DNA polymerase beta [K02330; EC 2.7.7.7, 4.2.99.-]
POLG (123860889): DNA polymerase gamma 1 [K02332; EC 2.7.7.7]
POLG2 (123853866): DNA polymerase gamma 2 [K02333]
POLD3 (123857513): DNA polymerase delta subunit 3 [K03504]
POLD4 (123856904): DNA polymerase delta subunit 4 [K03505]
POLE4 (123851134): DNA polymerase epsilon subunit 4 [K03506; EC 2.7.7.7]
POLL (123846783): DNA polymerase lambda [K03512; EC 2.7.7.7, 4.2.99.-]
MUTYH (123859668): A/G-specific adenine glycosylase [K03575; EC 3.2.2.31]
123850513: uracil-DNA glycosylase [K03648; EC 3.2.2.27]
UNG (123852981): uracil-DNA glycosylase [K03648; EC 3.2.2.27]
MPG (123844284): DNA-3-methyladenine glycosylase [K03652; EC 3.2.2.21]
OGG1 (123833584): N-glycosylase/DNA lyase [K03660; EC 3.2.2.-, 4.2.99.18]
FEN1 (123857085): flap endonuclease-1 [K04799; EC 3.1.-.-]
PCNA (123851579): proliferating cell nuclear antigen [K04802]
PARG (123846630): poly(ADP-ribose) glycohydrolase [K07759; EC 3.2.1.143]
PNKP (123855883): bifunctional polynucleotide phosphatase/kinase [K08073; EC 3.1.3.32, 2.7.1.78]
NEIL1 (123861000): endonuclease VIII-like 1 [K10567; EC 3.2.2.-, 4.2.99.18]
NEIL2 (123848079): endonuclease VIII-like 2 [K10568; EC 3.2.2.-, 4.2.99.18]
NEIL3 (123847363): endonuclease VIII-like 3 [K10569; EC 3.2.2.-, 4.2.99.18]
RFC1 (123848973): replication factor C subunit 1 [K10754]
RFC2 (123844725): replication factor C subunit 2/4 [K10755]
RFC4 (123863536): replication factor C subunit 2/4 [K10755]
RFC3 (123839646): replication factor C subunit 3/5 [K10756]
RFC5 (123853029): replication factor C subunit 3/5 [K10756]
APEX1 (123861399): AP endonuclease 1 [K10771; EC 3.1.11.2]
NTHL1 (123844358): endonuclease III [K10773; EC 3.2.2.-, 4.2.99.18]
LIG3 (123854260): DNA ligase 3 [K10776; EC 6.5.1.1]
PARP3 (123833746): protein mono-ADP-ribosyltransferase 3/4 [K10798; EC 2.4.2.-]
PARP4 (123839550): protein mono-ADP-ribosyltransferase 3/4 [K10798; EC 2.4.2.-]
SMUG1 (123840800): single-strand selective monofunctional uracil DNA glycosylase [K10800; EC 3.2.2.-]
MBD4 (123864059): methyl-CpG-binding domain protein 4 [K10801; EC 3.2.2.-]
XRCC1 (123855718): DNA-repair protein XRCC1 [K10803]
TDP1 (123861857): tyrosyl-DNA phosphodiesterase 1 [K10862; EC 3.1.4.-]
APTX (123840918): aprataxin [K10863; EC 3.6.1.70, 3.6.1.71, 3.6.1.72]
ADPRS (123859796): poly(ADP-ribose) glycohydrolase ARH3 [K11687; EC 3.2.1.143]
TDG (123843359): thymine-DNA glycosylase [K20813; EC 3.2.2.29]
PARP1 (123846325): poly [ADP-ribose] polymerase 1 [K24070; EC 2.4.2.30]
PARP2 (123861394): poly [ADP-ribose] polymerase 2 [K28005; EC 2.4.2.30]
